Virion - Hepatitis viruses - Zeus faber (John dory)
KEGG pathway zfa03272
Organism: Zeus faber (John dory) (Eukaryotes > Animals > Fishes > Zeiformes)
Genes are placed on KEGG's reference pathway by orthology. The organism may not use every step.
Only part of this genome's gene assignments is listed here.
Class: Genetic Information Processing > Information processing in viruses

Genes:
  egfra (307238154): epidermal growth factor receptor [K04361; EC 2.7.10.1]
  LOC307229324 (307229324): claudin [K06087]
  LOC307229763 (307229763): claudin [K06087]
  cldn19 (307230386): claudin [K06087]
  cldn35 (307231037): claudin [K06087]
  cldn5a (307232862): claudin [K06087]
  cldn26 (307233346): claudin [K06087]
  cldn12 (307233682): claudin [K06087]
  cldnj (307234527): claudin [K06087]
  LOC307234973 (307234973): claudin [K06087]
  LOC307234974 (307234974): claudin [K06087]
  LOC307234975 (307234975): claudin [K06087]
  LOC307235063 (307235063): claudin [K06087]
  cldn8.1 (307235064): claudin [K06087]
  cldna (307235087): claudin [K06087]
  cldnf (307235089): claudin [K06087]
  LOC307235090 (307235090): claudin [K06087]
  LOC307235091 (307235091): claudin [K06087]
  LOC307235165 (307235165): claudin [K06087]
  cldnk (307236489): claudin [K06087]
  cldni (307237112): claudin [K06087]
  cldn18 (307237670): claudin [K06087]
  cldn15la (307237760): claudin [K06087]
  cldn23l (307238792): claudin [K06087]
  LOC307238815 (307238815): claudin [K06087]
  cldn11a (307239297): claudin [K06087]
  LOC307239989 (307239989): claudin [K06087]
  LOC307240321 (307240321): claudin [K06087]
  LOC307240324 (307240324): claudin [K06087]
  LOC307240325 (307240325): claudin [K06087]
  cldn7b (307240609): claudin [K06087]
  cldn5b (307243461): claudin [K06087]
  LOC307243824 (307243824): claudin [K06087]
  LOC307243883 (307243883): claudin [K06087]
  LOC307244303 (307244303): claudin [K06087]
  LOC307245102 (307245102): claudin [K06087]
  LOC307247123 (307247123): claudin [K06087]
  cldn15a (307247185): claudin [K06087]
  cldn10e (307247771): claudin [K06087]
  cldn10d (307247773): claudin [K06087]
  LOC307238318 (307238318): occludin [K06088]
  LOC307239748 (307239748): occludin [K06088]
  oclna (307243227): occludin [K06088]
  hspg2 (307241071): basement membrane-specific heparan sulfate proteoglycan core protein [K06255]
  lamp1b (307244515): lysosomal-associated membrane protein 1/2 [K06528]
  chmp1a (307231226): charged multivesicular body protein 1 [K12197]
  LOC307235790 (307235790): charged multivesicular body protein 1 [K12197]
  chmp1b (307240457): charged multivesicular body protein 1 [K12197]
  scarb1 (307242820): scavenger receptor class B, member 1 [K13885]
  LOC307238877 (307238877): solute carrier family 10 (sodium/bile acid cotransporter), member 1 [K14341]
  ist1 (307227686): vacuolar protein sorting-associated protein IST1 [K19476]
